Pathway: Tyrosine metabolism - Gavia stellata (red-throated loon)
KEGG pathway gste00350
Organism: Gavia stellata (red-throated loon) (Eukaryotes > Animals > Birds > other Neoaves)
Genes are placed on KEGG's reference pathway by orthology. The organism may not use every step.
Only part of this genome's gene assignments is listed here.
Class: Metabolism > Amino acid metabolism

[Thyroid hormone biosynthesis, tyrosine => triiodothyronine/thyroxine (module M00043, complete in this genome)]
1) L-Tyrosine => 3-Iodo-L-tyrosine. Hydroiodic acid + 3-Iodo-L-tyrosine <=> Iodine + L-Tyrosine (R03539, EC 1.11.1.8). Catalysed by thyroid peroxidase: TPO (104252217).
2) 3-Iodo-L-tyrosine => 3,5-Diiodo-L-tyrosine. Hydroiodic acid + 3,5-Diiodo-L-tyrosine <=> 3-Iodo-L-tyrosine + Iodine (R03973, EC 1.11.1.8). Catalysed by thyroid peroxidase: TPO.
3) 3,5-Diiodo-L-tyrosine => Triiodothyronine. 3-Iodo-L-tyrosine + 3,5-Diiodo-L-tyrosine + Hydrogen peroxide <=> Triiodothyronine + Dehydroalanine + 2 H2O (R03953, EC 1.11.1.8). Catalysed by thyroid peroxidase: TPO.
4) From the product of step 2: 3,5-Diiodo-L-tyrosine => Thyroxine. 2 3,5-Diiodo-L-tyrosine + Hydrogen peroxide <=> Thyroxine + Dehydroalanine + 2 H2O (R03208, EC 1.11.1.8). Catalysed by thyroid peroxidase: TPO.

[Tyrosine degradation, tyrosine => homogentisate (module M00044, partly present)]
1) L-Tyrosine => 3-(4-Hydroxyphenyl)pyruvate. L-Tyrosine + 2-Oxoglutarate <=> 3-(4-Hydroxyphenyl)pyruvate + L-Glutamate (R00734, EC 2.6.1.1, 2.6.1.5). Catalysed by tyrosine aminotransferase: TAT (104263240); aspartate aminotransferase, cytoplasmic: GOT1 (104258146); aspartate aminotransferase, mitochondrial: GOT2 (104256835). Alternatively: L-Tyrosine + H2O + Oxygen <=> 3-(4-Hydroxyphenyl)pyruvate + Ammonia + Hydrogen peroxide (R00729, EC 1.4.3.2). Catalysed by L-amino-acid oxidase: IL4I1 (104252210).
2) 3-(4-Hydroxyphenyl)pyruvate => Homogentisate. Reaction R02521.
3) Homogentisate => 4-Maleylacetoacetate. Homogentisate + Oxygen <=> 4-Maleylacetoacetate (R02519, EC 1.13.11.5). Catalysed by homogentisate 1,2-dioxygenase: HGD (104257352).
4) 4-Maleylacetoacetate <=> 4-Fumarylacetoacetate (R03181, EC 5.2.1.2). Catalysed by maleylacetoacetate isomerase: GSTZ1 (104258955).
5) 4-Fumarylacetoacetate => Acetoacetate + Fumarate. Acetoacetate + Fumarate <=> 4-Fumarylacetoacetate + H2O (R01364, EC 3.7.1.2). Catalysed by fumarylacetoacetase: FAH (104257702).

[Catecholamine biosynthesis, tyrosine => dopamine => noradrenaline => adrenaline (module M00042, partly present)]
1) L-Tyrosine => 3,4-Dihydroxy-L-phenylalanine. L-Tyrosine + Oxygen <=> 3,4-Dihydroxy-L-phenylalanine + H2O (R00731, EC 1.14.18.1). Catalysed by tyrosinase: TYR (104263230).
2) 3,4-Dihydroxy-L-phenylalanine => Dopamine. 3,4-Dihydroxy-L-phenylalanine <=> Dopamine + CO2 (R02080, EC 4.1.1.28). Catalysed by aromatic-L-amino-acid/L-tryptophan decarboxylase: DDC (104263015).
3) Dopamine => L-Noradrenaline. Dopamine + 2 Ascorbate + Oxygen <=> L-Noradrenaline + 2 Monodehydroascorbate + H2O (R02535, EC 1.14.17.1). Catalysed by dopamine beta-monooxygenase: DBH (104264786).
4) L-Noradrenaline => L-Adrenaline. Reaction R02533.

[Further reactions]
- 3,4-Dihydroxyphenylacetate => Homovanillate. S-Adenosyl-L-methionine + 3,4-Dihydroxyphenylacetate <=> S-Adenosyl-L-homocysteine + Homovanillate (R03304, EC 2.1.1.6). Catalysed by catechol O-methyltransferase: COMT (104252816).
- L-Dopachrome <=> 5,6-Dihydroxyindole-2-carboxylate (R03673, EC 5.3.3.12). Catalysed by dopachrome tautomerase: DCT (104251797).
- 5,6-Dihydroxyindole-2-carboxylate => 5,6-Indolequinone-2-carboxylic acid. 2 5,6-Dihydroxyindole-2-carboxylate + Oxygen <=> 2 5,6-Indolequinone-2-carboxylic acid + 2 H2O (R08965, EC 1.14.18.-). Catalysed by tyrosinase-related protein 1: TYRP1 (104252389).
- 5,6-Dihydroxyindole => Indole-5,6-quinone. 2 5,6-Dihydroxyindole + Oxygen <=> 2 Indole-5,6-quinone + 2 H2O (R04884, EC 1.14.18.1). Catalysed by tyrosinase: TYR.
- L-Tyrosine => Tyramine. L-Tyrosine <=> Tyramine + CO2 (R00736, EC 4.1.1.28). Catalysed by aromatic-L-amino-acid/L-tryptophan decarboxylase: DDC.
- Tyramine => 4-Hydroxyphenylacetaldehyde. Tyramine + H2O + Oxygen <=> 4-Hydroxyphenylacetaldehyde + Ammonia + Hydrogen peroxide (R02382, EC 1.4.3.21, 1.4.3.4). Catalysed by monoamine oxidase: 104251027; primary-amine oxidase: 104260156.
- 3-Fumarylpyruvate => Pyruvate + Fumarate. 3-Fumarylpyruvate + H2O <=> Fumarate + Pyruvate (R01085, EC 3.7.1.5). Catalysed by acylpyruvate hydrolase: FAHD1 (104262847).
- Gentisate aldehyde => 2,5-Dihydroxybenzoate. 2,5-Dihydroxybenzoate + Hydrogen peroxide <=> Gentisate aldehyde + Oxygen + H2O (R02657, EC 1.2.3.1). Catalysed by aldehyde oxidase: 104251026, 104251139.
- L-Tyrosine => Dopaquinone. 3,4-Dihydroxy-L-phenylalanine + L-Tyrosine + Oxygen <=> Dopaquinone + 3,4-Dihydroxy-L-phenylalanine + H2O (R02078, EC 1.14.18.1). Catalysed by tyrosinase: TYR.
- 3-(4-Hydroxyphenyl)pyruvate <=> 2-Hydroxy-3-(4-hydroxyphenyl)propenoate (R03342, EC 5.3.2.1). Catalysed by phenylpyruvate tautomerase: MIF (104252913), 104263554.
- Dopamine => 3,4-Dihydroxyphenylacetaldehyde. Dopamine + H2O + Oxygen <=> 3,4-Dihydroxyphenylacetaldehyde + Ammonia + Hydrogen peroxide (R04300, EC 1.4.3.21, 1.4.3.4). Catalysed by monoamine oxidase: 104251027; primary-amine oxidase: 104260156.
- Dopamine => 3-Methoxytyramine. S-Adenosyl-L-methionine + Dopamine <=> S-Adenosyl-L-homocysteine + 3-Methoxytyramine (R04301, EC 2.1.1.6). Catalysed by catechol O-methyltransferase: COMT.
- 3-Methoxytyramine => 3-Methoxy-4-hydroxyphenylacetaldehyde. 3-Methoxytyramine + H2O + Oxygen <=> 3-Methoxy-4-hydroxyphenylacetaldehyde + Hydrogen peroxide + Ammonia (R04890, EC 1.4.3.4). Catalysed by monoamine oxidase: 104251027.
- L-Noradrenaline => 3,4-Dihydroxymandelaldehyde. L-Noradrenaline + H2O + Oxygen <=> 3,4-Dihydroxymandelaldehyde + Ammonia + Hydrogen peroxide (R02532, EC 1.4.3.4). Catalysed by monoamine oxidase: 104251027.
- 3,4-Dihydroxymandelate <=> 3-Methoxy-4-hydroxymandelate. S-Adenosyl-L-methionine + 3,4-Dihydroxymandelate <=> S-Adenosyl-L-homocysteine + 3-Methoxy-4-hydroxymandelate (R04887, EC 2.1.1.6). Catalysed by catechol O-methyltransferase: COMT.
- L-Noradrenaline => L-Normetanephrine. S-Adenosyl-L-methionine + L-Noradrenaline <=> S-Adenosyl-L-homocysteine + L-Normetanephrine (R02534, EC 2.1.1.6). Catalysed by catechol O-methyltransferase: COMT.
- L-Normetanephrine => 3-Methoxy-4-hydroxyphenylglycolaldehyde. L-Normetanephrine + H2O + Oxygen <=> 3-Methoxy-4-hydroxyphenylglycolaldehyde + Ammonia + Hydrogen peroxide (R04893, EC 1.4.3.4). Catalysed by monoamine oxidase: 104251027.
- L-Adrenaline => 3,4-Dihydroxymandelaldehyde. L-Adrenaline + H2O + Oxygen <=> 3,4-Dihydroxymandelaldehyde + Methylamine + Hydrogen peroxide (R02919, EC 1.4.3.4). Catalysed by monoamine oxidase: 104251027.
- L-Adrenaline => L-Metanephrine. S-Adenosyl-L-methionine + L-Adrenaline <=> S-Adenosyl-L-homocysteine + L-Metanephrine (R02920, EC 2.1.1.6). Catalysed by catechol O-methyltransferase: COMT.
- L-Metanephrine => 3-Methoxy-4-hydroxyphenylglycolaldehyde. L-Metanephrine + H2O + Oxygen <=> 3-Methoxy-4-hydroxyphenylglycolaldehyde + Hydrogen peroxide + Methylamine (R04894, EC 1.4.3.4). Catalysed by monoamine oxidase: 104251027.
- 3,4-Dihydroxyphenylethyleneglycol <=> 3,4-Dihydroxymandelaldehyde. 3,4-Dihydroxyphenylethyleneglycol + NAD+ <=> 3,4-Dihydroxymandelaldehyde + NADH + H+ (R04880, EC 1.1.1.1). Catalysed by S-(hydroxymethyl)glutathione dehydrogenase / alcohol dehydrogenase: ADH5 (104254530).
- 3,4-Dihydroxyphenylethyleneglycol => 3-Methoxy-4-hydroxyphenylethyleneglycol. S-Adenosyl-L-methionine + 3,4-Dihydroxyphenylethyleneglycol <=> S-Adenosyl-L-homocysteine + 3-Methoxy-4-hydroxyphenylethyleneglycol (R04881, EC 2.1.1.6). Catalysed by catechol O-methyltransferase: COMT.

[Modules complete in this genome]
- Thyroid hormone biosynthesis, tyrosine => triiodothyronine/thyroxine (M00043)
